# Glutathione metabolism - Bacillus freudenreichii
KEGG pathway bfd00480
Organism: Bacillus freudenreichii (Prokaryotes > Bacteria > Bacilli > Bacillus)
The steps and any description are KEGG's general ones. This genome's genes are matched to them by orthology.
Class: Metabolism > Metabolism of other amino acids

Reactions:
  5-Oxoproline => L-Glutamate. ATP + 5-Oxoproline + 2 H2O <=> ADP + Orthophosphate + L-Glutamate (R00251, EC 3.5.2.9). Catalysed by 5-oxoprolinase (ATP-hydrolysing) subunit A: ycsF (NCTC4823_00706), NCTC4823_03427.
  Glutathione => Glutathione disulfide. Hydrogen peroxide + 2 Glutathione <=> Glutathione disulfide + 2 H2O (R00274, EC 1.11.1.9). Catalysed by glutathione peroxidase: bsaA (NCTC4823_04129).
  Glutathione => Cys-Gly + L-Glutamate. Glutathione + H2O <=> Cys-Gly + L-Glutamate (R00494, EC 3.4.19.13). Catalysed by gamma-glutamyltranspeptidase / glutathione hydrolase: ywrD_1 (NCTC4823_00316), ywrD_2 (NCTC4823_00609), ggt (NCTC4823_03778).
  Cys-Gly => Glycine + L-Cysteine. Cys-Gly + H2O <=> L-Cysteine + Glycine (R00899, EC 3.4.11.1). Catalysed by leucyl aminopeptidase: pepA_1 (NCTC4823_00355), pepA_2 (NCTC4823_01099).
  Glutathione + L-Amino acid => (5-L-Glutamyl)-L-amino acid + Cys-Gly. Glutathione + L-Amino acid <=> Cys-Gly + (5-L-Glutamyl)-L-amino acid (R01262, EC 2.3.2.2). Catalysed by gamma-glutamyltranspeptidase / glutathione hydrolase: ywrD_1, ywrD_2, ggt.
  R-S-Glutathione => R-S-Cysteinylglycine + L-Glutamate. R-S-Glutathione + H2O <=> R-S-Cysteinylglycine + L-Glutamate (R03916, EC 2.3.2.2). Catalysed by gamma-glutamyltranspeptidase / glutathione hydrolase: ywrD_1, ywrD_2, ggt.
  R-S-Cysteinylglycine => S-Substituted L-cysteine + Glycine. R-S-Cysteinylglycine + H2O <=> S-Substituted L-cysteine + Glycine (R04951, EC 3.4.11.1). Catalysed by leucyl aminopeptidase: pepA_1, pepA_2.
  NADP+ => NADPH. Isocitrate + NADP+ <=> 2-Oxoglutarate + CO2 + NADPH + H+ (R00267, EC 1.1.1.42). Catalysed by isocitrate dehydrogenase: icd (NCTC4823_01371).
  NADP+ => NADPH. 6-Phospho-D-gluconate + NADP+ <=> D-Ribulose 5-phosphate + CO2 + NADPH + H+ (R01528, EC 1.1.1.44). Catalysed by 6-phosphogluconate dehydrogenase: gnd_1 (NCTC4823_01213), gnd_2 (NCTC4823_03797).
  NADP+ => NADPH. beta-D-Glucose 6-phosphate + NADP+ <=> D-Glucono-1,5-lactone 6-phosphate + NADPH + H+ (R02736, EC 1.1.1.363, 1.1.1.49). Catalysed by glucose-6-phosphate 1-dehydrogenase: zwf_1 (NCTC4823_01215), zwf_2 (NCTC4823_03795).
